IMP biosynthesis via de novo pathway in Bacteroides stercoris

Class: Purine metabolism. Proteins placed by automatic annotation (unreviewed entries).

Sub-pathway: IMP from 5-formamido-1-(5-phospho-D-ribosyl)imidazole-4-carboxamide
Step 1 of 1: IMP cyclohydrolase (EC 3.5.4.10); phosphoribosylaminoimidazolecarboxamide formyltransferase (EC 2.1.2.3). Genes: purH (AA415_03064, A0A108T279)
  IMP + H2O = 5-formamido-1-(5-phospho-D-ribosyl)imidazole-4-carboxamide [RHEA:18445]
  (6R)-10-formyltetrahydrofolate + 5-amino-1-(5-phospho-beta-D-ribosyl)imidazole-4-carboxamide = 5-formamido-1-(5-phospho-D-ribosyl)imidazole-4-carboxamide + (6S)-5,6,7,8-tetrahydrofolate [RHEA:22192]

Sub-pathway: N(1)-(5-phospho-D-ribosyl)glycinamide from 5-phospho-alpha-D-ribose 1-diphosphate
Step 1 of 2: amidophosphoribosyltransferase (EC 2.4.2.14). Genes: purF_1 (AA415_01701, A0A108T8D8)
  5-phospho-beta-D-ribosylamine + L-glutamate + diphosphate = 5-phospho-alpha-D-ribose 1-diphosphate + L-glutamine + H2O [RHEA:14905]

Sub-pathway: N(2)-formyl-N(1)-(5-phospho-D-ribosyl)glycinamide from N(1)-(5-phospho-D-ribosyl)glycinamide (10-formyl THF route)
Step 1 of 1: phosphoribosylglycinamide formyltransferase 1 (EC 2.1.2.2). Genes: purN (AA415_01100, A0A108T9V0)
  N(1)-(5-phospho-beta-D-ribosyl)glycinamide + (6R)-10-formyltetrahydrofolate = N(2)-formyl-N(1)-(5-phospho-beta-D-ribosyl)glycinamide + (6S)-5,6,7,8-tetrahydrofolate + H(+) [RHEA:15053]

Sub-pathway: N(2)-formyl-N(1)-(5-phospho-D-ribosyl)glycinamide from N(1)-(5-phospho-D-ribosyl)glycinamide (formate route)
Step 1 of 1: phosphoribosylglycinamide formyltransferase 2 (EC 6.3.1.21). Genes: purT (AA415_02443, A0A108T535)
  N(1)-(5-phospho-beta-D-ribosyl)glycinamide + formate + ATP = N(2)-formyl-N(1)-(5-phospho-beta-D-ribosyl)glycinamide + ADP + phosphate + H(+) [RHEA:24829]

Sub-pathway: 5-amino-1-(5-phospho-D-ribosyl)imidazole from N(2)-formyl-N(1)-(5-phospho-D-ribosyl)glycinamide
Step 1 of 2: phosphoribosylformylglycinamidine synthase (EC 6.3.5.3). Genes: purL (AA415_00696, A0A120A3R6)
  N(2)-formyl-N(1)-(5-phospho-beta-D-ribosyl)glycinamide + L-glutamine + ATP + H2O = 2-formamido-N(1)-(5-O-phospho-beta-D-ribosyl)acetamidine + L-glutamate + ADP + phosphate + H(+) [RHEA:17129]
Step 2 of 2: phosphoribosylformylglycinamidine cyclo-ligase (EC 6.3.3.1). Genes: purM (AA415_01961, A0A108T7T2)
  2-formamido-N(1)-(5-O-phospho-beta-D-ribosyl)acetamidine + ATP = 5-amino-1-(5-phospho-beta-D-ribosyl)imidazole + ADP + phosphate + H(+) [RHEA:23032]

Sub-pathway: 5-amino-1-(5-phospho-D-ribosyl)imidazole-4-carboxylate from 5-amino-1-(5-phospho-D-ribosyl)imidazole (N5-CAIR route)
Step 2 of 2: 5-(carboxyamino)imidazole ribonucleotide mutase (EC 5.4.99.18). Genes: purE (AA415_01435, A0A108T972)
  5-carboxyamino-1-(5-phospho-D-ribosyl)imidazole + H(+) = 5-amino-1-(5-phospho-D-ribosyl)imidazole-4-carboxylate [RHEA:13193]

Sub-pathway: 5-amino-1-(5-phospho-D-ribosyl)imidazole-4-carboxamide from 5-amino-1-(5-phospho-D-ribosyl)imidazole-4-carboxylate
Step 1 of 2: phosphoribosylaminoimidazolesuccinocarboxamide synthase (EC 6.3.2.6). Genes: purC (AA415_01967, A0A108T7X4)
  5-amino-1-(5-phospho-D-ribosyl)imidazole-4-carboxylate + L-aspartate + ATP = (2S)-2-[5-amino-1-(5-phospho-beta-D-ribosyl)imidazole-4-carboxamido]succinate + ADP + phosphate + 2 H(+) [RHEA:22628]
Step 2 of 2: adenylosuccinate lyase (EC 4.3.2.2). Genes: purB (AA415_01832, A0A108T7P5)
  N(6)-(1,2-dicarboxyethyl)-AMP = fumarate + AMP [RHEA:16853]
  (2S)-2-[5-amino-1-(5-phospho-beta-D-ribosyl)imidazole-4-carboxamido]succinate = 5-amino-1-(5-phospho-beta-D-ribosyl)imidazole-4-carboxamide + fumarate [RHEA:23920]

Sub-pathway: formate from 10-formyl-5,6,7,8-tetrahydrofolate
Step 1 of 1: formyltetrahydrofolate deformylase (EC 3.5.1.10). Genes: purU (AA415_02535, A0A108T4D1)
  (6R)-10-formyltetrahydrofolate + H2O = (6S)-5,6,7,8-tetrahydrofolate + formate + H(+) [RHEA:19833]
